Organism: Homo sapiens

Components:
1. C2CD2L (Phospholipid transfer protein C2CD2L, UniProt O14523)
2. PCDHB16 (Protocadherin beta-16, UniProt Q9NRJ7)
3. PCDHB8 (Protocadherin beta-8, UniProt Q9UN66)
4. PCDHB10 (Protocadherin beta-10, UniProt Q9UN67)
5. PCDHGB4 (Protocadherin gamma-B4, UniProt Q9UN71)
6. PCDHB9 (Protocadherin beta-9, UniProt Q9Y5E1)
7. PCDHB6 (Protocadherin beta-6, UniProt Q9Y5E3)
8. PCDHB5 (Protocadherin beta-5, UniProt Q9Y5E4)
9. PCDHB4 (Protocadherin beta-4, UniProt Q9Y5E5)
10. PCDHB3 (Protocadherin beta-3, UniProt Q9Y5E6)
11. PCDHB2 (Protocadherin beta-2, UniProt Q9Y5E7)
12. PCDHGB5 (Protocadherin gamma-B5, UniProt Q9Y5G0)
13. PCDHGB3 (Protocadherin gamma-B3, UniProt Q9Y5G1)
14. PCDHGB2 (Protocadherin gamma-B2, UniProt Q9Y5G2)
15. PCDHGB1 (Protocadherin gamma-B1, UniProt Q9Y5G3)

hu.MAP: huMAP3_11044.1
Evidence: machine learning method evidence used in automatic assertion (ECO:0008004)

Complex: Predicted complex C2CD2L-PCDHB10-PCDHB16-PCDHB2 and others
Complex Portal accession: CPX-20801